Organism: Rickettsia amblyommatis str. Ac/Pa. Proteins placed by automatic annotation (unreviewed entries).

Sub-pathway: 7,8-dihydrofolate from 2-amino-4-hydroxy-6-hydroxymethyl-7,8-dihydropteridine diphosphate and 4-aminobenzoate
Step 2 of 2: tetrahydrofolate synthase (EC 6.3.2.17). Genes: folC (APHACPA_1217, A0A0F3N372)
  (6S)-5,6,7,8-tetrahydrofolyl-(gamma-L-Glu)(n) + L-glutamate + ATP = (6S)-5,6,7,8-tetrahydrofolyl-(gamma-L-Glu)(n+1) + ADP + phosphate + H(+) [RHEA:10580]

Not placed at a step:
Other members. Genes: APHACPA_0395 (A0A0F3N039)

Pathway: tetrahydrofolate biosynthesis (cofactor biosynthesis) in Rickettsia amblyommatis str. Ac/Pa.
